One subsystem of EMBL GEMs Marinobacter zhejiangensis CGMCC 1 7061, a genome-scale metabolic model of Marinobacter zhejiangensis CGMCC 1 7061: 11 reactions and 9 genes.
The model file names no subsystems; reactions are grouped by the subsystem or pathway that their identifiers have in BiGG, VMH, KEGG or MetaCyc, so a group may be only a fragment of its pathway.

1. Glucose 6-phosphate dehydrogenase, EC 1.1.1.49
   D-Glucose 6-phosphate + NADP+ <-> 6-phospho-D-glucono-1,5-lactone + H+ + NADPH  (cytosol)
   Genes: WP_092021522.1

2. 6-phosphogluconolactonase, EC 3.1.1.31
   6-phospho-D-glucono-1,5-lactone + H2O -> 6-Phospho-D-gluconate + H+  (cytosol)
   Genes: WP_092021523.1

3. 6-phosphogluconate dehydratase, EC 4.2.1.12
   6-Phospho-D-gluconate -> 2-Dehydro-3-deoxy-D-gluconate 6-phosphate + H2O  (cytosol)
   Genes: WP_092023500.1

4. 2-dehydro-3-deoxy-phosphogluconate aldolase, EC 4.1.2.55
   2-Dehydro-3-deoxy-D-gluconate 6-phosphate -> Glyceraldehyde 3-phosphate + Pyruvate  (cytosol)
   Genes: WP_092021525.1

5. Transaldolase, EC 2.2.1.2
   Glyceraldehyde 3-phosphate + Sedoheptulose 7-phosphate <-> D-Erythrose 4-phosphate + D-Fructose 6-phosphate  (cytosol)
   Genes: WP_092021381.1

6. Transketolase, EC 2.2.1.1
   D-Erythrose 4-phosphate + D-Xylulose 5-phosphate <-> D-Fructose 6-phosphate + Glyceraldehyde 3-phosphate  (cytosol)
   Genes: WP_092025711.1

7. Transketolase, EC 2.2.1.1
   Alpha-D-Ribose 5-phosphate + D-Xylulose 5-phosphate <-> Glyceraldehyde 3-phosphate + Sedoheptulose 7-phosphate  (cytosol)
   Genes: WP_092025711.1

8. Glucose 6 phosphate isomerase, EC 5.3.1.9
   D-Glucose 6-phosphate <-> Beta D glucose 6 phosphate  (cytosol)
   Genes: WP_092020833.1

9. Beta-D-Glucose-6-phosphate NADP+ 1-oxoreductase, EC 1.1.1.49
   NADP+ + Beta D glucose 6 phosphate -> 6-phospho-D-glucono-1,5-lactone + H+ + NADPH  (cytosol)
   Genes: WP_092021522.1

10. Ribose-5-phosphate isomerase, EC 5.3.1.6
   Alpha-D-Ribose 5-phosphate <-> D-Ribulose 5-phosphate  (cytosol)
   Genes: WP_092025465.1

11. Ribulose 5-phosphate 3-epimerase, EC 5.1.3.1
   D-Ribulose 5-phosphate <-> D-Xylulose 5-phosphate  (cytosol)
   Genes: WP_092020050.1

Subsystem: Pentose phosphate pathway